One subsystem of Roseitalea-porphyridii (paromita98/RECONSTRUCTION-OF-GENOME-SCALE-METABOLIC-MODEL), a genome-scale metabolic model of Roseitalea porphyridii: 4 reactions.

- H2O + NAD + D-Galacturonate <-> 2 H+ + NADH + D-Mucic acid in the cytosol. D-galacturonate:NAD+ 1-oxidoreductase (EC 1.1.1.203, 1.2.1.35), no gene assigned.
- H2O + NAD + galacturonate <-> 2 H+ + NADH + D-Mucic acid in the cytosol. D-galacturonate:NAD+ 1-oxidoreductase (EC 1.1.1.203, 1.2.1.35), no gene assigned.
- H2O + NAD + Glucuronate <-> 2 H+ + NADH + Glucarate in the cytosol. D-glucuronate:NAD+ 1-oxidoreductase (EC 1.1.1.203, 1.2.1.35), no gene assigned.
- H2O + NAD + beta-D-Glucuronic acid <-> 2 H+ + NADH + Glucarate in the cytosol. D-glucuronate:NAD+ 1-oxidoreductase (EC 1.1.1.203, 1.2.1.35), no gene assigned.

Subsystem: D-galacturonate degradation III